# Tryptophan metabolism - Spodoptera litura (tobacco cutworm)
KEGG pathway sliu00380
Organism: Spodoptera litura (tobacco cutworm) (Eukaryotes > Animals > Insects > Lepidoptera)
The steps and any description are KEGG's general ones. This genome's genes are matched to them by orthology.
Class: Metabolism > Amino acid metabolism

[Tryptophan metabolism, tryptophan => kynurenine => 2-aminomuconate (module M00038, partly present)]
1. L-Tryptophan => L-Formylkynurenine. L-Tryptophan + Oxygen <=> L-Formylkynurenine (R00678, EC 1.13.11.11). Catalysed by tryptophan 2,3-dioxygenase: vermilion (111354278).
2. L-Formylkynurenine => L-Kynurenine. L-Formylkynurenine + H2O <=> Formate + L-Kynurenine (R01959, EC 3.5.1.9). Catalysed by arylformamidase: 111356790.
3. L-Kynurenine => 3-Hydroxy-L-kynurenine. L-Kynurenine + Oxygen + NADPH + H+ <=> 3-Hydroxy-L-kynurenine + NADP+ + H2O (R01960, EC 1.14.13.9). Catalysed by kynurenine 3-monooxygenase: cn (111352100).
4. 3-Hydroxy-L-kynurenine => 3-Hydroxyanthranilate. 3-Hydroxy-L-kynurenine + H2O <=> 3-Hydroxyanthranilate + L-Alanine (R02668, EC 3.7.1.3). Catalysed by kynureninase: Kynu (111362176).
5. 3-Hydroxyanthranilate => 2-Amino-3-carboxymuconate semialdehyde. Reaction R02665. No gene is listed for this step.
6. 2-Amino-3-carboxymuconate semialdehyde => 2-Aminomuconate semialdehyde. Reaction R04323. No gene is listed for this step.
7. 2-Aminomuconate semialdehyde => 2-Aminomuconate. Reaction R03889. No gene is listed for this step.

[Melatonin biosynthesis, animals, tryptophan => serotonin => melatonin (module M00037, partly present)]
1. L-Tryptophan => 5-Hydroxy-L-tryptophan. Tetrahydrobiopterin + L-Tryptophan + Oxygen <=> 5-Hydroxy-L-tryptophan + Dihydrobiopterin + H2O (R01814, EC 1.14.16.4). Catalysed by tryptophan 5-monooxygenase: Trhn (111360759).
2. 5-Hydroxy-L-tryptophan => Serotonin. 5-Hydroxy-L-tryptophan <=> Serotonin + CO2 (R02701, EC 4.1.1.28). Catalysed by aromatic-L-amino-acid/L-tryptophan decarboxylase: 111352315, 111352489.
3. Serotonin => N-Acetylserotonin. Acetyl-CoA + Serotonin <=> CoA + N-Acetylserotonin (R02911, EC 2.3.1.87). Catalysed by arylalkylamine N-acetyltransferase: 111356569.
4. N-Acetylserotonin => Melatonin. Reaction R03130. No gene is listed for this step.

[Further reactions]
* L-Tryptophan => Tryptamine. L-Tryptophan <=> Tryptamine + CO2 (R00685, EC 4.1.1.105, 4.1.1.28). Catalysed by aromatic-L-amino-acid/L-tryptophan decarboxylase: 111352315, 111352489.
* 3-Hydroxyanthranilate => Cinnavalininate. 2 3-Hydroxyanthranilate + 4 Oxygen <=> Cinnavalininate + 2 Superoxide + 2 Hydrogen peroxide + 2 H+ (R02670, EC 1.11.1.6). Catalysed by catalase: 111349406, 111349479, 111349616, 111349626, 111357576, 111357595, 111357613, 111357624, 111357659, 111357810, 111357812, 111357813, 111357814, 111357815, 111357818, 111357819, 111357821, 111357822, Cat (111360747).
* Indole-3-acetaldehyde => Indole-3-acetate. Indole-3-acetaldehyde + NAD+ + H2O <=> Indole-3-acetate + NADH + H+ (R02678, EC 1.2.1.3). Catalysed by aldehyde dehydrogenase (NAD+): 111348281, 111348354, Aldh (111355129); aldehyde dehydrogenase family 7 member A1: Aldh7A1 (111351708).
* L-Formylkynurenine => Formylanthranilate. L-Formylkynurenine + H2O <=> Formylanthranilate + L-Alanine (R03936, EC 3.7.1.3). Catalysed by kynureninase: Kynu.
* Formylanthranilate => Anthranilate. Formylanthranilate + H2O <=> Formate + Anthranilate (R00988, EC 3.5.1.9). Catalysed by arylformamidase: 111356790.
* L-Kynurenine => Anthranilate. L-Kynurenine + H2O <=> Anthranilate + L-Alanine (R00987, EC 3.7.1.3). Catalysed by kynureninase: Kynu.
* L-Kynurenine => 4-(2-Aminophenyl)-2,4-dioxobutanoate. L-Kynurenine + 2-Oxoglutarate <=> 4-(2-Aminophenyl)-2,4-dioxobutanoate + L-Glutamate (R01956, EC 2.6.1.7). Catalysed by kynurenine---oxoglutarate transaminase / cysteine-S-conjugate beta-lyase / glutamine---phenylpyruvate transaminase: Kyat (111352778); kynurenine/2-aminoadipate aminotransferase: 111364769.
* 3-Hydroxy-L-kynurenine => 4-(2-Amino-3-hydroxyphenyl)-2,4-dioxobutanoate. 3-Hydroxy-L-kynurenine + 2-Oxoglutarate <=> 4-(2-Amino-3-hydroxyphenyl)-2,4-dioxobutanoate + L-Glutamate (R04171, EC 2.6.1.7). Catalysed by kynurenine---oxoglutarate transaminase / cysteine-S-conjugate beta-lyase / glutamine---phenylpyruvate transaminase: Kyat; kynurenine/2-aminoadipate aminotransferase: 111364769.
* 3-Hydroxykynurenamine => 4,8-Dihydroxyquinoline. 3-Hydroxykynurenamine + Oxygen <=> 4,8-Dihydroxyquinoline + Ammonia + Hydrogen peroxide (R04907, EC 1.4.3.4). Catalysed by monoamine oxidase: shps (111353367).
* 2-Oxoadipate => Glutaryl-CoA. 2-Oxoadipate + CoA + NAD+ <=> Glutaryl-CoA + CO2 + NADH + H+ (R01933, EC 1.2.1.-). Catalysed by dihydrolipoyl dehydrogenase: DLDH (111349213); 2-oxoglutarate dehydrogenase E2 component (dihydrolipoamide succinyltransferase): 111350443, 111351290; 2-oxoadipate dehydrogenase E1 component: 111356054.
* Glutaryl-CoA => Crotonoyl-CoA. Glutaryl-CoA + Electron-transferring flavoprotein <=> Crotonoyl-CoA + Reduced electron-transferring flavoprotein + CO2 (R02488, EC 1.3.8.6). Catalysed by glutaryl-CoA dehydrogenase: 111347916.
* Crotonoyl-CoA => (S)-3-Hydroxybutanoyl-CoA. (S)-3-Hydroxybutanoyl-CoA <=> Crotonoyl-CoA + H2O (R03026, EC 4.2.1.17). Catalysed by enoyl-CoA hydratase: Echs1 (111359371); enoyl-CoA hydratase / long-chain 3-hydroxyacyl-CoA dehydrogenase: Mtpalpha (111352208).
* (S)-3-Hydroxybutanoyl-CoA => Acetoacetyl-CoA. (S)-3-Hydroxybutanoyl-CoA + NAD+ <=> Acetoacetyl-CoA + NADH + H+ (R01975, EC 1.1.1.35). Catalysed by 3-hydroxyacyl-CoA dehydrogenase: 111354200.
* Acetoacetyl-CoA => Acetyl-CoA. 2 Acetyl-CoA <=> CoA + Acetoacetyl-CoA (R00238, EC 2.3.1.9). Catalysed by acetyl-CoA C-acetyltransferase: 111357451, 111357547.
* 5-Hydroxy-N-formylkynurenine => 5-Hydroxykynurenine. 5-Hydroxy-N-formylkynurenine + H2O <=> 5-Hydroxykynurenine + Formate (R04911, EC 3.5.1.9). Catalysed by arylformamidase: 111356790.
* 5-Hydroxykynurenine => 5-Hydroxykynurenamine. 5-Hydroxykynurenamine + CO2 <=> 5-Hydroxykynurenine (R04909, EC 4.1.1.28). Catalysed by aromatic-L-amino-acid/L-tryptophan decarboxylase: 111352315, 111352489.
* 5-Hydroxykynurenamine => 4,6-Dihydroxyquinoline. 5-Hydroxykynurenamine + H2O + Oxygen <=> 4,6-Dihydroxyquinoline + Ammonia + Hydrogen peroxide + H2O (R04908, EC 1.4.3.4). Catalysed by monoamine oxidase: shps.
* Serotonin => 5-Hydroxyindoleacetaldehyde. Serotonin + H2O + Oxygen <=> 5-Hydroxyindoleacetaldehyde + Ammonia + Hydrogen peroxide (R02908, EC 1.4.3.4). Catalysed by monoamine oxidase: shps.
* 5-Hydroxyindoleacetaldehyde => 5-Hydroxyindoleacetate. 5-Hydroxyindoleacetaldehyde + NAD+ + H2O <=> 5-Hydroxyindoleacetate + H+ + NADH (R04903, EC 1.2.1.3). Catalysed by aldehyde dehydrogenase (NAD+): 111348281, 111348354, Aldh; aldehyde dehydrogenase family 7 member A1: Aldh7A1.
* Tryptamine => Indole-3-acetaldehyde. Tryptamine + H2O + Oxygen <=> Indole-3-acetaldehyde + Ammonia + Hydrogen peroxide (R02173, EC 1.4.3.4). Catalysed by monoamine oxidase: shps.

[Other genes on the map]
* 3HCD (111353832): hydroxyacyl-coenzyme
